Murein Biosynthesis in Vibrio toranzoniae CECT 7225
Subsystem of EMBL GEMs Vibrio toranzoniae CECT 7225, a genome-scale metabolic model of Vibrio toranzoniae CECT 7225. It holds 12 reactions and 7 genes.
The model file names no subsystems; reactions are grouped by the subsystem or pathway that their identifiers have in BiGG, VMH, KEGG or MetaCyc, so a group may be only a fragment of its pathway.

- H2O + Two linked disacharide pentapeptide and tripeptide murein units (uncrosslinked, middle of chain) => D-Alanine + Two linked disacharide tetrapeptide and tripeptide murein units (uncrosslinked, middle of chain) in the periplasm. Murein D,D-carboxypeptidase (murein5p3p) (periplasm) (EC 3.4.16.4), encoded by dacB [WP_060468544_1] or WP_060468597.1.
- H2O + Two linked disacharide tetrapeptide and tripeptide murein units (uncrosslinked, middle of chain) => D-Alanine + Two linked disacharide tripeptide murein units (uncrosslinked, middle of chain) in the periplasm. Murein L,D-carboxypeptidase (murein4p3p) (periplasm) (EC 3.4.17.13), no gene assigned.
- 2 Undecaprenyl-diphospho-N-acetylmuramoyl-(N-acetylglucosamine)-L-ala-D-glu-meso-2,6-diaminopimeloyl-D-ala-D-ala [cytosol] => 2 H+ [cytosol] + 2 Undecaprenyl diphosphate [cytosol] + Two linked disacharide pentapeptide murein units (uncrosslinked, middle of chain) [periplasm]. Murein polymerizing transglycosylase, encoded by mrcB [WP_060468570_1] or WP_082710359.1 or (murJ [WP_060467237_1] and mrcB [WP_060468570_1]) or (murJ [WP_060467237_1] and WP_082710359.1).
- Two linked disacharide pentapeptide murein units (uncrosslinked, middle of chain) => D-Alanine + Two disacharide linked murein units, pentapeptide crosslinked tetrapeptide (A2pm->D-ala) (middle of chain) in the periplasm. Murein crosslinking transpeptidase 1A:(A2pm->D-ala) (periplasm), encoded by OCU50_RS02155 [WP_060467161_1] or mrcB [WP_060468570_1] or mrdA [WP_060468596_1] or WP_082710359.1.
- H2O + Two disacharide linked murein units, pentapeptide crosslinked tetrapeptide (A2pm->D-ala) (middle of chain) => D-Alanine + Two disacharide linked murein units, tetrapeptide corsslinked tetrapeptide (A2pm->D-ala) (middle of chain) in the periplasm. Murein D,D-carboxypeptidase (murein5px4p) (periplasm) (EC 3.4.16.4), encoded by dacB [WP_060468544_1] or WP_060468597.1.
- H2O + Two disacharide linked murein units, pentapeptide crosslinked tetrapeptide (A2pm->D-ala) (middle of chain) => D-Alanyl-D-alanine + Two disacharide linked murein units, tripeptide crosslinked tetrapeptide (A2pm->D-ala) (middle of chain) in the periplasm. Murein L,D-carboxypeptidase (murein5px4p) (periplasm) (EC 3.4.17.13), no gene assigned.
- Two linked disacharide pentapeptide murein units (uncrosslinked, middle of chain) => D-Alanyl-D-alanine + Two disacharide linked murein units, pentapeptide corsslinked tripeptide (A2pm->A2pm) (middle of chain) in the periplasm. Murein crosslinking transpeptidase 1B:(A2pm->A2pm) (periplasm), encoded by mrcB [WP_060468570_1] or WP_082710359.1.
- H2O + Two linked disacharide pentapeptide murein units (uncrosslinked, middle of chain) => D-Alanine + Two linked disacharide pentapeptide and tetrapeptide murein units (uncrosslinked, middle of chain) in the periplasm. Murein D,D-carboxypeptidase (murein5p5p) (periplasm) (EC 3.4.16.4), encoded by dacB [WP_060468544_1] or WP_060468597.1.
- H2O + Two linked disacharide pentapeptide and tetrapeptide murein units (uncrosslinked, middle of chain) => D-Alanine + Two linked disacharide tetrapeptide murein units (uncrosslinked, middle of chain) in the periplasm. Murein D,D-carboxypeptidase (murein5p4p) (periplasm) (EC 3.4.16.4), encoded by dacB [WP_060468544_1] or WP_060468597.1.
- Undecaprenyl-diphospho-N-acetylmuramoyl-(N-acetylglucosamine)-L-ala-D-glu-meso-2,6-diaminopimeloyl-D-ala-D-ala [cytosol] + Two linked disacharide pentapeptide murein units (uncrosslinked, middle of chain) [periplasm] => H+ [cytosol] + Undecaprenyl diphosphate [cytosol] + Three linked disacharide pentapeptide murein units (uncrosslinked, middle of chain) [periplasm]. Murein polymerizing transglycosylase 2 (three linked units), encoded by mrcB [WP_060468570_1] or WP_082710359.1 or (murJ [WP_060467237_1] and mrcB [WP_060468570_1]) or (murJ [WP_060467237_1] and WP_082710359.1).
- Three linked disacharide pentapeptide murein units (uncrosslinked, middle of chain) => 2 D-Alanine + Three disacharide linked murein units (pentapeptide crosslinked tetrapeptide (A2pm->D-ala) tetrapeptide corsslinked tetrapeptide (A2pm->D-ala)) (middle of chain) in the periplasm. Murein crosslinking transpeptidase 1A:(A2pm->D-ala) (periplasm), encoded by OCU50_RS02155 [WP_060467161_1] or mrcB [WP_060468570_1] or mrdA [WP_060468596_1] or WP_082710359.1.
- H2O + Three disacharide linked murein units (pentapeptide crosslinked tetrapeptide (A2pm->D-ala) tetrapeptide corsslinked tetrapeptide (A2pm->D-ala)) (middle of chain) => D-Alanine + Three disacharide linked murein units (tetrapeptide crosslinked tetrapeptide (A2pm->D-ala) & tetrapeptide corsslinked tetrapeptide (A2pm->D-ala)) (middle of chain) in the periplasm. Murein D,D-carboxypeptidase (murein5px4px4p) (periplasm) (EC 3.4.16.4), encoded by dacB [WP_060468544_1] or WP_060468597.1.